Organism: Glycine max
Source: MapMan bin assignment (PLAZA 5.0)

Genes assigned to this bin (31):
LOC100787023, LOC102660463, LOC100812596, LOC100803730, LOC100127401, LOC100798133, LOC100805837, LOC100803034, LOC100784317, LOC100803673, LOC100814830, LOC100801995, LOC100781997, LOC100810257, Glyma.17G010200, LOC100803130, LOC100794719, LOC100791704, LOC102662019, LOC100800822, LOC100807602, LOC100803095, LOC100785764, H1, LOC102660098,
LOC100816347, LOC100786454, LOC100808872, LOC100786114, LOC100782179, LOC100790048

MapMan bin: RNA biosynthesis > transcriptional regulation > Homeobox  transcription factor superfamily > transcription factor (KNOX)
Identifier: 15.5.3.4
Parent bin: RNA biosynthesis > transcriptional regulation > Homeobox  transcription factor superfamily
